# PRKCH
Organism: Homo sapiens
Evidence: text mining, prediction, high-throughput screens or automatic expansion of pathway diagrams; not curated as such by hand
Identifier: C0HM02
Protein name: PRKCH upstream open reading frame 2

Text-mined or predicted regulation:
- AR (Androgen receptor) regulates transcription of PRKCH [HTRIdb, ReMap, DoRothEA confidence D; PMID 20610535]
- GLI1 (Transcription activator GLI1) represses transcription of PRKCH [TFactS, DoRothEA confidence D; PMID 18924150]
- PITX2 (Pituitary homeobox 2) induces transcription of PRKCH [ExTRI; PMID 22120521]
- STAT3 (Signal transducer and activator of transcription 3) induces transcription of PRKCH [ExTRI, ReMap, DoRothEA confidence D; PMID 22120521]
- Transcription factors without a cited paper, each regulates transcription of PRKCH: AHR, ARID3A, ARNT, ASCL1, ATF1, ATF2, ATF3, ATF7, BACH1, BACH2, BCL11A, BCL6, BHLHE40, BMAL1, BRF2, CBX2, CDX2, CEBPB, CEBPG, CLOCK, CREB1, CREM, CUX1, E2F1, E2F7, EBF1, ELF3, ESRRA, ETV1, FOSL1, FOSL2, FOXA2, FOXM1, FOXO1, FOXP1, GABPA, GATA1, GATA4, GATA6, GRHL2, GTF2B, HMBOX1, HNF1B, HNF4G, HOXB13, IKZF1, IRF1, IRF4, JUN, JUNB, JUND, KDM5B, KLF4, KLF6, MAF, MAFB, MAFG, MAFK, MAX, MBD3, MEF2A, MEF2B, MEIS1, MNT, MYB, MYC, MYCN, NANOG, NCOA2, NCOA3, NFATC1, NFE2, NFE2L2, NFIC, NME2, NR1H2, NR2C2, NR2F1, NR2F2, NR2F6, NR3C1, NR4A1, NRF1, ONECUT1, OTX2, PAX5, PAX6, PAX8, PBX2, PBX3, PGR, POU2F2, POU4F2, POU5F1, RBPJ, RELA, RELB, REST, RUNX2, RUNX3, RXRA, SETDB1, SMAD1, SMAD3, SNAI2, SOX10, SOX13, SOX2, SOX9, SP1, SPIB, SRF, STAT5B, TBX21, TCF12, TCF3, TCF7L2, TERF1, TERF2, TFAP2A, TFAP4, TP63, TP73, TWIST1, USF1, USF2, XBP1, YY1, ZBED1, ZC3H8, ZEB1, ZHX1, ZNF143, ZNF175, ZNF207, ZNF217, ZNF384, ZNF750, ZNF92 [ReMap, DoRothEA confidence D]; BATF, ETV4, MAFF [HOCOMOCO, ReMap, DoRothEA confidence C]; CEBPA, CTCF, ESR1, FOS, FOXA1, HNF4A, MITF, RUNX1, SPI1, STAT1, TFAP2C, TP53, VDR [PAZAR, ReMap, DoRothEA confidence B]; DUX4, MYOD1, SIX2 [HOCOMOCO, JASPAR, ReMap, DoRothEA confidence C]; E2F4, PRDM14 [PAZAR, DoRothEA confidence D]; ELF1, ERG, FLI1, LEF1, MEF2C, NR5A2, PPARG, PRDM1, TCF4 [ARACNe-GTEx, ReMap, DoRothEA confidence C]; ETS1, GATA2, GATA3, TAL1 [ARACNe-GTEx, PAZAR, ReMap, DoRothEA confidence B]; PDX1, TEAD1, TEAD4 [JASPAR, ReMap, DoRothEA confidence C]